N-acetylmuramate degradation in Pantoea deleyi

Class: Amino-sugar metabolism. Proteins placed by automatic annotation (unreviewed entries).

Member: N-acetylmuramic acid 6-phosphate etherase (EC 4.2.1.126). Genes: murQ (FJW01_01850, A0A506QQA9)
  N-acetyl-D-muramate 6-phosphate + H2O = N-acetyl-D-glucosamine 6-phosphate + (R)-lactate [RHEA:26410]
